Glycine biosynthesis in Undibacter mobilis

Class: Amino-acid biosynthesis. Proteins placed by automatic annotation (unreviewed entries).

Sub-pathway: glycine from L-serine
Step 1 of 1: glycine hydroxymethyltransferase (EC 2.1.2.1). Genes: glyA (DXH78_19230, A0A371B1F3)
  (6R)-5,10-methylene-5,6,7,8-tetrahydrofolate + glycine + H2O = (6S)-5,6,7,8-tetrahydrofolate + L-serine [RHEA:15481]
